EMBL GEMs Flavobacterium saccharophilum DSM 1811: Xylan Metabolism
Organism: Flavobacterium saccharophilum DSM 1811
6 reactions and 4 genes.
The model file names no subsystems; reactions are grouped by the subsystem or pathway that their identifiers have in BiGG, VMH, KEGG or MetaCyc, so a group may be only a fragment of its pathway.

reaction | equation | compartment | EC | gene rule | PMID
Alpha-glucuronidase, de-branching xylan | H2O + Xylan (4 backbone units, 1 glcur side chain) <-> D-Glucuronate + Xylotetraose | cytosol | - | WP_072972792.1 | -
Exo-xylosidase | 3 H2O + Xylotetraose <-> 4 D-Xylose | cytosol | - | WP_072972740.1 or WP_072974311.1 | -
Exo-xylosidase | 2 H2O + Xylotriose <-> 3 D-Xylose | cytosol | - | WP_072972740.1 or WP_072974311.1 | -
Exo-xylosidase | H2O + Xylobiose <-> 2 D-Xylose | cytosol | - | WP_072972740.1 or WP_072974311.1 | -
Xylanase (endo-acting) (extracellular) | H2O + Xylan (12 backbone units, 3 glcur side chain) -> Xylan (4 backbone units, 1 glcur side chain) + Xylan (8 backbone units, 2 glcur side chain) | extracellular space | - | WP_072972789.1 | -
Xylanase (endo-acting) (extracellular) | H2O + Xylan (8 backbone units, 2 glcur side chain) -> 2 Xylan (4 backbone units, 1 glcur side chain) | extracellular space | - | WP_072972789.1 | -

Genes: WP_072972792.1, WP_072972789.1, WP_072972740.1, WP_072974311.1